Lipoic acid metabolism - Burkholderia savannae
KEGG pathway bsav00785
Organism: Burkholderia savannae (Prokaryotes > Bacteria > Betaproteobacteria > Burkholderia)
Projected from a reference pathway through KEGG orthologs, so not all of it need apply to this organism.
Class: Metabolism > Metabolism of cofactors and vitamins

Pyruvate oxidation, pyruvate => acetyl-CoA (module M00307, complete in this genome):
1. Pyruvate + Thiamin diphosphate => 2-(alpha-Hydroxyethyl)thiamine diphosphate. Pyruvate + Thiamin diphosphate <=> 2-(alpha-Hydroxyethyl)thiamine diphosphate + CO2 (R00014, EC 1.2.4.1). Catalysed by pyruvate dehydrogenase E1 component: WS86_27450, aceE (WS86_07065).
2. 2-(alpha-Hydroxyethyl)thiamine diphosphate + Enzyme N6-(lipoyl)lysine <=> [Dihydrolipoyllysine-residue acetyltransferase] S-acetyldihydrolipoyllysine + Thiamin diphosphate (R03270, EC 1.2.4.1). Catalysed by pyruvate dehydrogenase E1 component: WS86_27450, aceE.
3. [Dihydrolipoyllysine-residue acetyltransferase] S-acetyldihydrolipoyllysine => Acetyl-CoA + Enzyme N6-(dihydrolipoyl)lysine. Acetyl-CoA + Enzyme N6-(dihydrolipoyl)lysine <=> CoA + [Dihydrolipoyllysine-residue acetyltransferase] S-acetyldihydrolipoyllysine (R02569, EC 2.3.1.12). Catalysed by pyruvate dehydrogenase E2 component (dihydrolipoyllysine-residue acetyltransferase): WS86_07070.
Alternative to steps 1-3: Pyruvate => Acetyl-CoA. Pyruvate + CoA + NAD+ <=> Acetyl-CoA + CO2 + NADH + H+ (R00209, EC 1.2.1.104). Catalysed by pyruvate dehydrogenase E1 component: WS86_27450, aceE; dihydrolipoyl dehydrogenase: WS86_19095, WS86_07075, WS86_10535; pyruvate dehydrogenase E2 component (dihydrolipoyllysine-residue acetyltransferase): WS86_07070.
4. Enzyme N6-(dihydrolipoyl)lysine <=> Enzyme N6-(lipoyl)lysine. Enzyme N6-(dihydrolipoyl)lysine + NAD+ <=> Enzyme N6-(lipoyl)lysine + NADH + H+ (R07618, EC 1.8.1.4). Catalysed by dihydrolipoyl dehydrogenase: WS86_19095, WS86_07075, WS86_10535.

Lipoic acid biosynthesis, plants and bacteria, octanoyl-ACP => dihydrolipoyl-E2/H (module M00881, complete in this genome):
1. Octanoyl-[acp] => [Lipoyl-carrier protein E2]-N6-octanoyl-L-lysine. Octanoyl-[acp] + Lipoyl-carrier protein E2 <=> [Lipoyl-carrier protein E2]-N6-octanoyl-L-lysine + Acyl-carrier protein (R12427, EC 2.3.1.181). Catalysed by lipoyl(octanoyl) transferase: WS86_16800.
2. [Lipoyl-carrier protein E2]-N6-octanoyl-L-lysine => Enzyme N6-(dihydrolipoyl)lysine. [Lipoyl-carrier protein E2]-N6-octanoyl-L-lysine + [Fe-S] cluster scaffold protein carrying a [4Fe-4S]2+ cluster + 2 S-Adenosyl-L-methionine + 2 Reduced [2Fe-2S] ferredoxin + 8 H+ <=> Enzyme N6-(dihydrolipoyl)lysine + [Fe-S] cluster scaffold protein + 2 Hydrogen sulfide + 4 Fe2+ + 2 L-Methionine + 2 5'-Deoxyadenosine + 2 Oxidized [2Fe-2S] ferredoxin (R12423, EC 2.8.1.8). Catalysed by lipoyl synthase: WS86_16795.
3. From the substrate of step 1: Octanoyl-[acp] => [Glycine cleavage system H]-N6-octanoyl-L-lysine. Octanoyl-[acp] + Glycine cleavage system H <=> [Glycine cleavage system H]-N6-octanoyl-L-lysine + Acyl-carrier protein (R12428, EC 2.3.1.181). Catalysed by lipoyl(octanoyl) transferase: WS86_16800.
4. [Glycine cleavage system H]-N6-octanoyl-L-lysine => Dihydrolipoylprotein. [Glycine cleavage system H]-N6-octanoyl-L-lysine + [Fe-S] cluster scaffold protein carrying a [4Fe-4S]2+ cluster + 2 S-Adenosyl-L-methionine + 2 Reduced [2Fe-2S] ferredoxin + 8 H+ <=> Dihydrolipoylprotein + [Fe-S] cluster scaffold protein + 2 Hydrogen sulfide + 4 Fe2+ + 2 L-Methionine + 2 5'-Deoxyadenosine + 2 Oxidized [2Fe-2S] ferredoxin (R12424, EC 2.8.1.8). Catalysed by lipoyl synthase: WS86_16795.

Glycine cleavage system (module M00621, complete in this genome):
1. Glycine + Lipoylprotein <=> [Protein]-S8-aminomethyldihydrolipoyllysine + CO2 (R03425, EC 1.4.4.2). Catalysed by glycine cleavage system P protein (glycine dehydrogenase): WS86_01170.
2. [Protein]-S8-aminomethyldihydrolipoyllysine + Tetrahydrofolate <=> Dihydrolipoylprotein + 5,10-Methylenetetrahydrofolate + Ammonia (R04125, EC 2.1.2.10). Catalysed by glycine cleavage system T protein (aminomethyltransferase): WS86_01180.
3. Dihydrolipoylprotein <=> Lipoylprotein. Dihydrolipoylprotein + NAD+ <=> Lipoylprotein + NADH + H+ (R03815, EC 1.8.1.4). Catalysed by dihydrolipoyl dehydrogenase: WS86_19095, WS86_07075, WS86_10535.
4. From the substrate of step 2: Glycine + Tetrahydrofolate => Ammonia + 5,10-Methylenetetrahydrofolate. Glycine + Tetrahydrofolate + NAD+ <=> 5,10-Methylenetetrahydrofolate + Ammonia + CO2 + NADH + H+ (R01221, EC 1.4.1.27). Catalysed by glycine cleavage system P protein (glycine dehydrogenase): WS86_01170; dihydrolipoyl dehydrogenase: WS86_19095, WS86_07075, WS86_10535; glycine cleavage system T protein (aminomethyltransferase): WS86_01180; glycine cleavage system H protein: WS86_01175.

Further reactions:
Links Enzyme N6-(dihydrolipoyl)lysine + 2-Methylpropanoyl-CoA and [Dihydrolipoyllysine-residue (2-methylpropanoyl)transferase] S-(2-methylpropanoyl)dihydrolipoyllysine. 2-Methylpropanoyl-CoA + Enzyme N6-(dihydrolipoyl)lysine <=> CoA + [Dihydrolipoyllysine-residue (2-methylpropanoyl)transferase] S-(2-methylpropanoyl)dihydrolipoyllysine (R02662, EC 2.3.1.168). Catalysed by 2-oxoisovalerate dehydrogenase E2 component (dihydrolipoyl transacylase): WS86_19090, WS86_29710.
Links Enzyme N6-(dihydrolipoyl)lysine + (S)-2-Methylbutanoyl-CoA and [Dihydrolipoyllysine-residue (2-methylpropanoyl)transferase] S-(2-methylbutanoyl)dihydrolipoyllysine. (S)-2-Methylbutanoyl-CoA + Enzyme N6-(dihydrolipoyl)lysine <=> CoA + [Dihydrolipoyllysine-residue (2-methylpropanoyl)transferase] S-(2-methylbutanoyl)dihydrolipoyllysine (R03174, EC 2.3.1.168). Catalysed by 2-oxoisovalerate dehydrogenase E2 component (dihydrolipoyl transacylase): WS86_19090, WS86_29710.
Links Enzyme N6-(dihydrolipoyl)lysine + 3-Methylbutanoyl-CoA and [Dihydrolipoyllysine-residue (2-methylpropanoyl)transferase] S-(3-methylbutanoyl)dihydrolipoyllysine. 3-Methylbutanoyl-CoA + Enzyme N6-(dihydrolipoyl)lysine <=> CoA + [Dihydrolipoyllysine-residue (2-methylpropanoyl)transferase] S-(3-methylbutanoyl)dihydrolipoyllysine (R04097, EC 2.3.1.168). Catalysed by 2-oxoisovalerate dehydrogenase E2 component (dihydrolipoyl transacylase): WS86_19090, WS86_29710.
2-Oxoglutarate + Thiamin diphosphate => 3-Carboxy-1-hydroxypropyl-ThPP. 2-Oxoglutarate + Thiamin diphosphate <=> 3-Carboxy-1-hydroxypropyl-ThPP + CO2 (R00621, EC 1.2.4.2). Catalysed by 2-oxoglutarate dehydrogenase E1 component: sucA (WS86_10545).
3-Carboxy-1-hydroxypropyl-ThPP + Enzyme N6-(lipoyl)lysine <=> [Dihydrolipoyllysine-residue succinyltransferase] S-succinyldihydrolipoyllysine + Thiamin diphosphate (R03316, EC 1.2.4.2). Catalysed by 2-oxoglutarate dehydrogenase E1 component: sucA.
Links Thiamin diphosphate + 3-Methyl-2-oxobutanoic acid and 2-Methyl-1-hydroxypropyl-ThPP. 3-Methyl-2-oxobutanoic acid + Thiamin diphosphate <=> 2-Methyl-1-hydroxypropyl-ThPP + CO2 (R07599, EC 1.2.4.4). Catalysed by 2-oxoisovalerate dehydrogenase E1 component subunit alpha: WS86_19080, WS86_29720; 2-oxoisovalerate dehydrogenase E1 component subunit beta: WS86_19085, WS86_29715.
Links 2-Methyl-1-hydroxypropyl-ThPP + Enzyme N6-(lipoyl)lysine and Thiamin diphosphate + [Dihydrolipoyllysine-residue (2-methylpropanoyl)transferase] S-(2-methylpropanoyl)dihydrolipoyllysine. 2-Methyl-1-hydroxypropyl-ThPP + Enzyme N6-(lipoyl)lysine <=> [Dihydrolipoyllysine-residue (2-methylpropanoyl)transferase] S-(2-methylpropanoyl)dihydrolipoyllysine + Thiamin diphosphate (R07600, EC 1.2.4.4). Catalysed by 2-oxoisovalerate dehydrogenase E1 component subunit alpha: WS86_19080, WS86_29720; 2-oxoisovalerate dehydrogenase E1 component subunit beta: WS86_19085, WS86_29715.
Links Thiamin diphosphate + 4-Methyl-2-oxopentanoate and 3-Methyl-1-hydroxybutyl-ThPP. 4-Methyl-2-oxopentanoate + Thiamin diphosphate <=> 3-Methyl-1-hydroxybutyl-ThPP + CO2 (R07601, EC 1.2.4.4). Catalysed by 2-oxoisovalerate dehydrogenase E1 component subunit alpha: WS86_19080, WS86_29720; 2-oxoisovalerate dehydrogenase E1 component subunit beta: WS86_19085, WS86_29715.
Links 3-Methyl-1-hydroxybutyl-ThPP + Enzyme N6-(lipoyl)lysine and Thiamin diphosphate + [Dihydrolipoyllysine-residue (2-methylpropanoyl)transferase] S-(3-methylbutanoyl)dihydrolipoyllysine. 3-Methyl-1-hydroxybutyl-ThPP + Enzyme N6-(lipoyl)lysine <=> [Dihydrolipoyllysine-residue (2-methylpropanoyl)transferase] S-(3-methylbutanoyl)dihydrolipoyllysine + Thiamin diphosphate (R07602, EC 1.2.4.4). Catalysed by 2-oxoisovalerate dehydrogenase E1 component subunit alpha: WS86_19080, WS86_29720; 2-oxoisovalerate dehydrogenase E1 component subunit beta: WS86_19085, WS86_29715.
Links Thiamin diphosphate + (S)-3-Methyl-2-oxopentanoic acid and 2-Methyl-1-hydroxybutyl-ThPP. (S)-3-Methyl-2-oxopentanoic acid + Thiamin diphosphate <=> 2-Methyl-1-hydroxybutyl-ThPP + CO2 (R07603, EC 1.2.4.4). Catalysed by 2-oxoisovalerate dehydrogenase E1 component subunit alpha: WS86_19080, WS86_29720; 2-oxoisovalerate dehydrogenase E1 component subunit beta: WS86_19085, WS86_29715.
Links 2-Methyl-1-hydroxybutyl-ThPP + Enzyme N6-(lipoyl)lysine and Thiamin diphosphate + [Dihydrolipoyllysine-residue (2-methylpropanoyl)transferase] S-(2-methylbutanoyl)dihydrolipoyllysine. 2-Methyl-1-hydroxybutyl-ThPP + Enzyme N6-(lipoyl)lysine <=> [Dihydrolipoyllysine-residue (2-methylpropanoyl)transferase] S-(2-methylbutanoyl)dihydrolipoyllysine + Thiamin diphosphate (R07604, EC 1.2.4.4). Catalysed by 2-oxoisovalerate dehydrogenase E1 component subunit alpha: WS86_19080, WS86_29720; 2-oxoisovalerate dehydrogenase E1 component subunit beta: WS86_19085, WS86_29715.
[Dihydrolipoyllysine-residue succinyltransferase] S-glutaryldihydrolipoyllysine => Enzyme N6-(dihydrolipoyl)lysine + Glutaryl-CoA. Glutaryl-CoA + Enzyme N6-(dihydrolipoyl)lysine <=> CoA + [Dihydrolipoyllysine-residue succinyltransferase] S-glutaryldihydrolipoyllysine (R02571, EC 2.3.1.61). Catalysed by 2-oxoglutarate dehydrogenase E2 component (dihydrolipoamide succinyltransferase): WS86_10540.
[Dihydrolipoyllysine-residue succinyltransferase] S-succinyldihydrolipoyllysine => Succinyl-CoA + Enzyme N6-(dihydrolipoyl)lysine. Succinyl-CoA + Enzyme N6-(dihydrolipoyl)lysine <=> CoA + [Dihydrolipoyllysine-residue succinyltransferase] S-succinyldihydrolipoyllysine (R02570, EC 2.3.1.61). Catalysed by 2-oxoglutarate dehydrogenase E2 component (dihydrolipoamide succinyltransferase): WS86_10540.

Modules complete in this genome:
Glycine cleavage system (M00621)
Pyruvate oxidation, pyruvate => acetyl-CoA (M00307)
Lipoic acid biosynthesis, plants and bacteria, octanoyl-ACP => dihydrolipoyl-E2/H (M00881)
